Sphingolipid metabolism in Thermoanaerobacter brockii subsp. finnii (strain ATCC 43586 / DSM 3389 / AKO-1)
Subsystem of Path2Models BMID000000141766, a genome-scale metabolic model of Thermoanaerobacter brockii subsp. finnii (strain ATCC 43586 / DSM 3389 / AKO-1). It holds 3 reactions and 2 genes.
The model assigns no subsystems; reactions are grouped by the KEGG pathway of their KEGG reaction, so a group may be only a fragment of its pathway. Arrows are two-way because the pipeline did not curate directions.

1. Digalactosylceramide galactohydrolase, EC 3.2.1.22
   H2O + lactosyl-N-acylsphingosine ⇌ D-galactosyl-N-acylsphingosine + D-galactopyranose  (intracellular)
   Genes: Thebr_0628

2. R06099, EC 3.2.1.23
   H2O + lactosyl-N-acylsphingosine ⇌ beta-D-glucosyl-(1<->1)-ceramide + D-galactopyranose  (intracellular)
   Genes: Thebr_0629

3. UDP-galactose:beta-D-glucosyl-(1<->1)-ceramide beta-1,4-galactosyltransferase, EC 2.4.1.274, 2.4.1.275
   H(+) + UDP + lactosyl-N-acylsphingosine ⇌ beta-D-glucosyl-(1<->1)-ceramide + UDP-alpha-D-galactose  (intracellular)
   Genes: Thebr_0629